One subsystem of EMBL GEMs Inquilinus limosus, a genome-scale metabolic model of Inquilinus limosus: 3 reactions and 5 genes.
The model file names no subsystems; reactions are grouped by the subsystem or pathway that their identifiers have in BiGG, VMH, KEGG or MetaCyc, so a group may be only a fragment of its pathway.

1. Glycolate oxidase, EC 1.1.3.15
   Glycolate + O2 -> Glyoxylate + Hydrogen peroxide  (cytosol)
   Genes: WP_088150977.1 and WP_088150979.1 and WP_088150980.1

2. Glyoxylate oxidase
   Glyoxylate + H2O + NAD+ -> 2 H+ + NADH + Oxalate  (cytosol)
   Genes: WP_088149844.1

3. Glycine oxidase, EC 1.4.3.19, 1.4.3.3
   Glycine + H2O + O2 -> Glyoxylate + Hydrogen peroxide + Ammonium  (cytosol)
   Genes: WP_088151260.1

Subsystem: Glyoxylate and dicarboxylate metabolism